L-methionine biosynthesis I in Chrysoparadoxa australica
Subsystem of phaeogem Chrysoparadoxa australica, a genome-scale metabolic model of Chrysoparadoxa australica. It holds 5 reactions and 22 genes.

reaction | equation | compartment | EC | gene rule | PMID
HOMSUCTRAN-RXN: Succinyl-CoA:L-homoserine O-succinyltransferase | succinyl-CoA + L-homoserine → O-succinyl-L-homoserine + coenzyme A | cytosol | - | C_australica_Contig_18247_1_1 | -
O-SUCCHOMOSERLYASE-RXN: 4-O-succinyl-L-homoserine:L-cysteine S-(3-amino-3-carboxypropyl)transferase | O-succinyl-L-homoserine + L-cysteine ⇌ L-cystathionine + succinate + H+ | cytosol | - | (C_australica_Contig_1235_3_6) or (C_australica_Contig_18_16_2) or (C_australica_Contig_4755_1_1) or (C_australica_Contig_163_17_3) or (C_australica_Contig_2704_2_1) or (C_australica_Contig_19802_1_1) or (C_australica_Contig_11382_1_1) | -
CYSTATHIONINE-BETA-LYASE-RXN: Beta-cystathionase | L-cystathionine + H2O → L-homocysteine + pyruvate + ammonium | cytosol | - | (C_australica_Contig_110_20_1) or (C_australica_Contig_1235_3_6) or (C_australica_Contig_972_1_2) or (C_australica_Contig_951_3_3) or (C_australica_Contig_4755_1_1) or (C_australica_Contig_8575_1_1 and C_australica_Contig_1852_3_1) or (C_australica_Contig_110_20_1 and C_australica_Contig_10583_1_1) or (C_australica_Contig_2704_2_1) or (C_australica_Contig_19802_1_1) or (C_australica_Contig_261_11_2) or (C_australica_Contig_16908_1_1) | -
HOMOCYSMET-RXN: 5-methyltetrahydropteroyltri-L-glutamate:L-homocysteine S-methyltransferase | 5-methyltetrahydropteroyl tri-L-glutamate + L-homocysteine → tetrahydropteroyl tri-L-glutamate + L-methionine | cytosol | - | (C_australica_Contig_2808_1_1) or (C_australica_Contig_1543_4_2 and C_australica_Contig_2808_1_1) or (C_australica_Contig_1565_3_1 and C_australica_Contig_5657_2_1 and C_australica_Contig_5638_1_1) or (C_australica_Contig_336_6_3) | -
HOMOCYSMETB12-RXN: 5-Methyltetrahydrofolate:L-homocysteine S-methyltransferase | a 5-methyltetrahydrofolate + L-homocysteine → L-methionine + a tetrahydrofolate | cytosol | - | (C_australica_Contig_1565_3_1 and C_australica_Contig_5657_2_1 and C_australica_Contig_5638_1_1) or (C_australica_Contig_1565_3_1 and C_australica_Contig_5638_1_1) or (C_australica_Contig_2808_1_1) | -